A KEGG organism pathway
Organism: Bathycoccus prasinos (Eukaryotes > Plants > Green algae > Mamiellophyceae)
Genes are placed on KEGG's reference pathway by orthology. The organism may not use every step.

Reactions:
L-Tyrosine => L-Tyrosyl-tRNA(Tyr). ATP + L-Tyrosine + tRNA(Tyr) <=> AMP + Diphosphate + L-Tyrosyl-tRNA(Tyr) (R02918, EC 6.1.1.1). Catalysed by tyrosyl-tRNA synthetase: Bathy05g03160, Bathy14g01540.
L-Alanine => L-Alanyl-tRNA. ATP + L-Alanine + tRNA(Ala) <=> AMP + Diphosphate + L-Alanyl-tRNA (R03038, EC 6.1.1.7). Catalysed by alanyl-tRNA synthetase: Bathy02g03560, Bathy08g04370.
L-Arginine => L-Arginyl-tRNA(Arg). ATP + L-Arginine + tRNA(Arg) <=> AMP + Diphosphate + L-Arginyl-tRNA(Arg) (R03646, EC 6.1.1.19). Catalysed by arginyl-tRNA synthetase: RARS (Bathy14g01520).
L-Asparagine => L-Asparaginyl-tRNA(Asn). ATP + L-Asparagine + tRNA(Asn) <=> AMP + Diphosphate + L-Asparaginyl-tRNA(Asn) (R03648, EC 6.1.1.22). Catalysed by asparaginyl-tRNA synthetase: Bathy13g00720, Bathy17g01970.
L-Cysteine => L-Cysteinyl-tRNA(Cys). ATP + L-Cysteine + tRNA(Cys) <=> AMP + Diphosphate + L-Cysteinyl-tRNA(Cys) (R03650, EC 6.1.1.16). Catalysed by cysteinyl-tRNA synthetase: Bathy07g00770, Bathy11g00640.
L-Glutamine => Glutaminyl-tRNA. ATP + L-Glutamine + tRNA(Gln) <=> AMP + Diphosphate + Glutaminyl-tRNA (R03652, EC 6.1.1.18). Catalysed by glutaminyl-tRNA synthetase: Bathy01g01490.
Glycine => Glycyl-tRNA(Gly). ATP + Glycine + tRNA(Gly) <=> AMP + Diphosphate + Glycyl-tRNA(Gly) (R03654, EC 6.1.1.14). Catalysed by glycyl-tRNA synthetase: Bathy04g02780; glycyl-tRNA synthetase: Bathy02g00090.
L-Histidine => L-Histidyl-tRNA(His). ATP + L-Histidine + tRNA(His) <=> AMP + Diphosphate + L-Histidyl-tRNA(His) (R03655, EC 6.1.1.21). Catalysed by histidyl-tRNA synthetase: Bathy12g03250, Bathy13g00440.
L-Isoleucine => L-Isoleucyl-tRNA(Ile). ATP + L-Isoleucine + tRNA(Ile) <=> AMP + Diphosphate + L-Isoleucyl-tRNA(Ile) (R03656, EC 6.1.1.5). Catalysed by isoleucyl-tRNA synthetase: ileS (Bathy14g02380), Bathy18g00860.
L-Leucine => L-Leucyl-tRNA. ATP + L-Leucine + tRNA(Leu) <=> AMP + Diphosphate + L-Leucyl-tRNA (R03657, EC 6.1.1.4). Catalysed by leucyl-tRNA synthetase: Bathy05g00360, Bathy18g00530.
L-Lysine => L-Lysyl-tRNA. ATP + L-Lysine + tRNA(Lys) <=> AMP + Diphosphate + L-Lysyl-tRNA (R03658, EC 6.1.1.6). Catalysed by lysyl-tRNA synthetase, class II: Bathy12g00990, Bathy13g02510.
L-Methionine => L-Methionyl-tRNA. ATP + L-Methionine + tRNA(Met) <=> AMP + Diphosphate + L-Methionyl-tRNA (R03659, EC 6.1.1.10). Catalysed by methionyl-tRNA synthetase: Bathy06g04880.
L-Methionyl-tRNA + 10-Formyltetrahydrofolate <=> Tetrahydrofolate + N-Formylmethionyl-tRNA (R03940, EC 2.1.2.9). Catalysed by methionyl-tRNA formyltransferase: Bathy12g01090.
L-Phenylalanine => L-Phenylalanyl-tRNA(Phe). ATP + L-Phenylalanine + tRNA(Phe) <=> AMP + Diphosphate + L-Phenylalanyl-tRNA(Phe) (R03660, EC 6.1.1.20). Catalysed by phenylalanyl-tRNA synthetase alpha chain: Bathy10g02710, Bathy14g02530; phenylalanyl-tRNA synthetase beta chain: Bathy09g01590.
L-Proline => L-Prolyl-tRNA(Pro). ATP + L-Proline + tRNA(Pro) <=> AMP + Diphosphate + L-Prolyl-tRNA(Pro) (R03661, EC 6.1.1.15). Catalysed by prolyl-tRNA synthetase: Bathy02g02510, Bathy05g02630.
L-Serine => L-Seryl-tRNA(Ser). ATP + L-Serine + tRNA(Ser) <=> AMP + Diphosphate + L-Seryl-tRNA(Ser) (R03662, EC 6.1.1.11). Catalysed by seryl-tRNA synthetase: Bathy01g04970, Bathy18g00470.
L-Threonine => L-Threonyl-tRNA(Thr). ATP + L-Threonine + tRNA(Thr) <=> AMP + Diphosphate + L-Threonyl-tRNA(Thr) (R03663, EC 6.1.1.3). Catalysed by threonyl-tRNA synthetase: Bathy02g04570, Bathy17g00210.
L-Tryptophan => L-Tryptophanyl-tRNA(Trp). ATP + L-Tryptophan + tRNA(Trp) <=> AMP + Diphosphate + L-Tryptophanyl-tRNA(Trp) (R03664, EC 6.1.1.2). Catalysed by tryptophanyl-tRNA synthetase: Bathy05g01810, Bathy05g02530.
L-Valine => L-Valyl-tRNA(Val). ATP + L-Valine + tRNA(Val) <=> AMP + Diphosphate + L-Valyl-tRNA(Val) (R03665, EC 6.1.1.9). Catalysed by valyl-tRNA synthetase: Bathy01g06090, Bathy09g03000.
L-Aspartate => L-Aspartyl-tRNA(Asp). tRNA(Asp) + L-Aspartate + ATP <=> L-Aspartyl-tRNA(Asp) + Diphosphate + AMP (R05577, EC 6.1.1.12). Catalysed by aspartyl-tRNA synthetase: Bathy01g06340; aspartyl-tRNA synthetase: Bathy13g01220.
L-Glutamate => L-Glutamyl-tRNA(Glu). tRNA(Glu) + L-Glutamate + ATP <=> L-Glutamyl-tRNA(Glu) + Diphosphate + AMP (R05578, EC 6.1.1.17). Catalysed by glutamyl-tRNA synthetase: Bathy01g03590, Bathy05g03640.
L-Serine => L-Seryl-tRNA(Sec). ATP + L-Serine + tRNA(Sec) <=> AMP + Diphosphate + L-Seryl-tRNA(Sec) (R08218, EC 6.1.1.11). Catalysed by seryl-tRNA synthetase: Bathy01g04970, Bathy18g00470.
L-Seryl-tRNA(Sec) => O-Phosphoseryl-tRNA(Sec). L-Seryl-tRNA(Sec) + ATP <=> O-Phosphoseryl-tRNA(Sec) + ADP (R08223, EC 2.7.1.164). Catalysed by O-phosphoseryl-tRNA(Sec) kinase: Bathy10g02680.
O-Phosphoseryl-tRNA(Sec) => L-Selenocysteinyl-tRNA(Sec). O-Phosphoseryl-tRNA(Sec) + Selenophosphoric acid + H2O <=> L-Selenocysteinyl-tRNA(Sec) + 2 Orthophosphate (R08224, EC 2.9.1.2). Catalysed by O-phospho-L-seryl-tRNASec:L-selenocysteinyl-tRNA synthase: Bathy17g02290.

Other genes on the map:
Bathy08g01695: tRNA-Ala [K14218]
BathyCg00224: tRNA-Ala [K14218]
BathyMg00166: tRNA-Ala [K14218]
Bathy06g03635: tRNA-Leu [K14219]
BathyCg00228: tRNA-Arg [K14219]
BathyMg00026: tRNA-Arg [K14219]
BathyMg00216: tRNA-Arg [K14219]
BathyMg00035: tRNA-Asn [K14220]
BathyCg00052: tRNA-Asp [K14221]
BathyMg00158: tRNA-Asp [K14221]
Bathy02g01275: tRNA-Cys [K14222]
BathyCg00015: tRNA-Cys [K14222]
BathyMg00124: tRNA-Cys [K14222]
BathyMg00222: tRNA-Cys [K14222]
BathyMg00095: tRNA-Gln [K14223]
BathyMg00022: tRNA-Glu [K14224]
Bathy14g02555: tRNA-Gly [K14225]
BathyMg00214: tRNA-Gly [K14225]
BathyMg00126: tRNA-His [K14226]
BathyMg00028: tRNA-Ile [K14227]
Bathy02g00725: tRNA-Leu [K14228]
Bathy06g01115: tRNA-Arg [K14228]
Bathy14g02005: tRNA-Leu [K14228]
BathyCg00142: tRNA-Leu [K14228]
BathyCg00146: tRNA-Leu [K14228]
BathyMg00202: tRNA-Leu [K14228]
BathyMg00212: tRNA-Leu [K14228]
Bathy16g00945: tRNA-Lys [K14229]
BathyCg00082: tRNA-Lys [K14229]
BathyMg00204: tRNA-Lys [K14229]
Bathy10g03335: tRNA-Met [K14230]
BathyCg00205: tRNA-Met [K14230]
BathyMg00104: tRNA-Met [K14230]
BathyMg00206: tRNA-Met [K14230]
BathyMg00244: tRNA-Met [K14230]
Bathy14g02595: tRNA-Phe [K14231]
BathyCg00127: tRNA-Phe [K14231]
BathyMg00085: tRNA-Phe [K14231]
Bathy01g06875: transfer RNA Pseudo_CGG (n/a) [K14232]
Bathy06g00375: tRNA-Pro [K14232]
Bathy12g03055: tRNA-Pro [K14232]
BathyCg00054: tRNA-Pro [K14232]
BathyMg00218: tRNA-Pro [K14232]
BathyCg00058: transfer RNA Pseudo_GCT (n/a) [K14233]
BathyCg00065: tRNA-Ser [K14233]
BathyMg00163: tRNA-Ser [K14233]
BathyMg00208: tRNA-Ser [K14233]
Bathy05g02295: tRNA-Thr [K14234]
BathyCg00056: tRNA-Trp [K14235]
BathyMg00024: tRNA-Trp [K14235]
BathyCg00144: tRNA-Tyr [K14236]
BathyMg00122: tRNA-Tyr [K14236]
BathyMg00224: tRNA-Tyr [K14236]
Bathy04g04845: tRNA-Val [K14237]
Bathy15g00845: tRNA-Val [K14237]
BathyMg00156: tRNA-Val [K14237]
Bathy06g01140: glutamyl-tRNA(Gln) amidotransferase,
Bathy11g03470: aspartyl/glutamyl-tRNA amidotransferase subunit
Bathy13g01420: aspartyl/glutamyl-tRNA amidotransferase subunit

The pathway described above: Aminoacyl-tRNA biosynthesis - Bathycoccus prasinos
KEGG pathway bpg00970
Class: Genetic Information Processing > Translation
